Gut microbiome atlas model msp_0945: Exchange and demand reactions
Organism: unclassified Coprococcus (metagenomic species pangenome msp_0945)
124 reactions.

Boundary reactions, boundary, both ways: Cl-; Cu2+; Mg; Ca2+; H2O; H2; Fe2+; fe3; L-Alanine; L-Arginine; L-Asparagine; L-Aspartate; L-Cysteine; L-Glutamate; L-Glutamine; L-Histidine; L-Isoleucine; L-Leucine; L-Lysine; L-Methionine; L-Phenylalanine; L-Threonine; L-Tryptophan; L-Tyrosine; L-Valine; Glycine; L-Proline; Mn2+; Co2+; Folate; H+; Zn2+; L-Serine.
Boundary reactions, boundary, enters the system: Sulfate; Phosphate; D-Glucose; Adenosine; AMP; Deoxyadenosine; Deoxycytidine; D-Ribose; Heme; HYXN; Inosine; LACT; Maltose; Niacin; Pyridoxal; Riboflavin; Sucrose; Thyminose; Uracil; Uridine; PAN; D-Fructose; D-Mannose; beta D-Galactose; Starch.
Boundary reactions, boundary, closed by default: NH3; Nitrite; O2; Amylotriose; BIOT; Cytidine; Cytosine; D-Alanine; Deoxyguanosine; Deoxyinosine; Deoxyuridine; D-Serine; Glycerol; GSH; Guanine; Homocysteine; L-Inositol; Ornithine; PPi; XAN; 5'-Deoxyadenosine; Calomide; Cbl; Citrate; Cys-Gly; Glycolaldehyde; Maltohexaose; Methanol; N-Acetyl-D-glucosamine; PM; Putrescine; Spermidine; Taurine; Thiamin; Adenine; Nicotinamide; D-Glutamate; Siroheme; Selenate; Menaquinone 7; 2-Demethylmenaquinone 8; Menaquinone 8; Ubiquinone-8; ABEE; Nicotinamide ribonucleotide; 1,2-Diacyl-sn-glycerol dioctadecanoyl; Amylose; Melitose; H2O2; Sulfite.
Boundary reactions, boundary, leaves the system: Biomass; Butyrate; D-Lactate; Formate; L-Lactate; Propionate; CO2; Acetate; Succinate; H2S; Acetaldehyde; Choline; Acetoacetate; Fumarate; indol; Isovaleric acid.